L-threonine degradation via oxydo-reductase pathway in Antarcticimicrobium luteum

Class: Amino-acid degradation. Proteins placed by automatic annotation (unreviewed entries).

Sub-pathway: glycine from L-threonine
Step 2 of 2: glycine C-acetyltransferase (EC 2.3.1.29). Genes: kbl (E1832_07860, A0A4R5VCT6)
  glycine + acetyl-CoA = (2S)-2-amino-3-oxobutanoate + CoA [RHEA:20736]
